Organism: Solanum lycopersicum
Source: MapMan bin assignment (PLAZA 5.0)

Genes assigned to this bin (1):
- Solyc05g051630.4

MapMan bin: Solute transport > carrier-mediated transport > MOP superfamily > lipid-linked oligosaccharide transporter (RFT)
Identifier: 24.2.4.2
Parent bin: Solute transport > carrier-mediated transport > MOP superfamily
